Gut microbiome atlas model msp_1662, a genome-scale metabolic model of unclassified Lachnospiraceae (metagenomic species pangenome msp_1662): subsystems with one or two reactions
The model file names no subsystems; reactions are grouped by the subsystem or pathway that their identifiers have in BiGG, VMH, KEGG or MetaCyc, so a group may be only a fragment of its pathway.

- H2O + PPi → 2 Phosphate + 2 H+ in the cytosol. Pyrophosphate phosphohydrolase (EC 3.6.1.1), no gene assigned.
Subsystem: (aminomethyl)phosphonate degradation

- H2O + N-(6-Aminohexanoyl)-6-aminohexanoate ⇌ 2 Epsilcapramine in the cytosol. N-(6-Aminohexanoyl)-6-aminohexanoate amidohydrolase (EC 3.5.1.46), no gene assigned.
Subsystem: nylon-6 oligomer degradation

- NAD + CoA + Pyruvate → NADH + CO2 + Acetyl-CoA in the cytosol. pyruvate:NAD+ 2-oxidoreductase (CoA-acetylating) (EC 1.2.4.1, 1.8.1.4, 2.3.1.12, 1.2.1.51), no gene assigned.
Subsystem: pyruvate fermentation to acetate and lactate I

- 2 O2- → O2 + H2O2 in the cytosol. Superoxide:superoxide oxidoreductase (EC 1.15.1.1), no gene assigned.
Subsystem: superoxide radicals degradation

- HMG-CoA ⇌ Acetyl-CoA + Acetoacetate in the cytosol. (S)-3-Hydroxy-3-methylglutaryl-CoA acetoacetate-lyase (EC 4.1.3.4), no gene assigned.
- Succinyl-CoA + Acetoacetate ⇌ Succinate + Acetoacetyl-CoA in the cytosol. Succinyl-CoA:3-oxo-acid CoA-transferase (EC 2.8.3.5), no gene assigned.
Subsystem: Synthesis and degradation of ketone bodies

- H2O + GTP → Formate + H+ + 7,8-Dihydroneopterin 3'-triphosphate in the cytosol. GTP 7,8-8,9-dihydrolase (EC 3.5.4.16), no gene assigned.
Subsystem: superpathway of chorismate metabolism

- MTTL + O-Acetyl-L-homoserine → Acetate + L-Methionine + H+ in the cytosol. O-Acetyl-L-homoserine acetate-lyase (adding methanethiol) (EC 2.5.1.49, 4.2.99.10), no gene assigned.
Subsystem: S-methyl-5-thio-alpha-D-ribose 1-phosphate degradation II

- H2O + NAD + 3-Aminopropanal → NADH + 2 H+ + beta-Alanine in the cytosol. beta-Aminopropion aldehyde:NAD+ oxidoreductase (EC 1.2.1.3), no gene assigned.
- ATP + beta-Alanine + Pantoate → PPi + AMP + PAN in the cytosol. (R)-Pantoate:beta-alanine ligase (AMP-forming) (EC 6.3.2.1), no gene assigned.
Subsystem: beta-Alanine metabolism

- D-fructose-6-phosphate + Glyceraldehyde3-phosphate ⇌ D-Xylulose5-phosphate + D-Erythrose4-phosphate in the cytosol. D-Fructose 6-phosphate:D-glyceraldehyde-3-phosphate glycolaldehyde (EC 2.2.1.1), no gene assigned.
- Sedoheptulose 1,7-bisphosphate ⇌ Glycerone-phosphate + D-Erythrose4-phosphate in the cytosol. Sedoheptulose 1,7-bisphosphate D-glyceraldehyde-3-phosphate-lyase (EC 4.1.2.13), no gene assigned.
Subsystem: Carbon fixation in photosynthetic organisms

- PPi + Biotinyl-5-AMP → ATP + H+ + BIOT in the cytosol. Biotin:CoA ligase (AMP-forming) (EC 6.2.1.11, 6.3.4.9, 6.3.4.10, 6.3.4.11, 6.3.4.15), no gene assigned.
- Biotinyl-5-AMP + Apo-[carboxylase] → AMP + Holo-[carboxylase] in the cytosol. Biotinyl-5'-AMP:apo-[carboxylase] ligase (AMP-forming) (EC 6.3.4.9, 6.3.4.10, 6.3.4.11, 6.3.4.15), no gene assigned.
Subsystem: Biotin metabolism

- CoA + 3-Oxohexanoyl-CoA → Acetyl-CoA + Butyryl-CoA in the cytosol. Acetyl-CoA:acetyl-CoA C-acetyltransferase (EC 2.3.1.9, 2.3.1.16), no gene assigned.
Subsystem: Fatty acid elongation

- H2O + NAD + p-Hydroxybenzaldehyde → NADH + 2 H+ + 4-Hydroxybenzoate in the cytosol. 4-hydroxybenzaldehyde:NAD+ oxidoreductase (EC 1.2.1.28, 1.2.1.64, 1.2.1.67), no gene assigned.
Subsystem: Toluene degradation

- H2O + Benzoyl phosphate → Phosphate + 2 H+ + Benzoate in the cytosol. Benzoyl phosphate phosphohydrolase (EC 3.6.1.7), no gene assigned.
Subsystem: Aminobenzoate degradation

- UDP-galactose + Undecaprenylphosphate ⇌ UMP + alpha-D-Galactosyl-diphosphoundecaprenol in the cytosol. UDP galactose:undecaprenyl-phosphate galactose phosphotransferase (EC 2.7.8.6), no gene assigned.
Subsystem: succinoglycan biosynthesis

- ATP + Sedoheptulose7-phosphate → ADP + Sedoheptulose 1,7-bisphosphate in the cytosol. ATP:Sedoheptulose 7-phosphate 1-phosphotransferase (EC 2.7.1.11), no gene assigned.
Subsystem: sedoheptulose bisphosphate bypass

- Pyruvate + L-Aspartate4-semialdehyde → 2 H2O + H+ + Dihydrodipicolinate in the cytosol. L-Aspartate-4-semialdehyde hydro-lyase (adding pyruvate and (EC 4.2.1.52), no gene assigned.
Subsystem: L-lysine biosynthesis I

- H2O + (R)-Amygdalin → D-Glucose + (R)-Prunasin in the cytosol. amygdalin beta-glucosidase (EC 3.2.1.117), no gene assigned.
- H2O + (R)-Prunasin → D-Glucose + Mandelonitrile in the cytosol. (R)-Prunasin beta-D-glucohydrolase (EC 3.2.1.118), no gene assigned.
Subsystem: Cyanoamino acid metabolism

- NADH + H+ + D-Lactaldehyde → NAD + (R)-1,2-Propanediol in the cytosol. (R)-Propane-1,2-diol:NAD+ oxidoreductase (EC 1.1.1.77), no gene assigned.
Subsystem: methylglyoxal degradation VI

- O-Acetyl-L-serine + Selenide ⇌ Acetate + H+ + Selenocysteine in the cytosol. O3-Acetyl-L-serine acetate-lyase (adding hydrogen sulfide) (EC 2.5.1.47), no gene assigned.
Subsystem: superpathway of seleno-compound metabolism

- H2O + 2-Oxepanone → H+ + 6-Hydroxyhexanoate in the cytosol. epsilon-Caprolactone lactonohydrolase (EC 3.1.1.17), no gene assigned.
Subsystem: Caprolactam degradation

- Pyruvate + Ciliatine ⇌ L-Alanine + Phosphonoacetaldehyde in the cytosol. (2-Aminoethyl)phosphonate:pyruvate aminotransferase (EC 2.6.1.37), no gene assigned.
- Acetyl-CoA + Demethylphosphinothricin ⇌ CoA + N-Adpt in the cytosol. acetyl-CoA:demethylphosphinothricin N-acetyltransferase (EC 2.3.1.-, 2.3.1.183), no gene assigned.
Subsystem: Phosphonate and phosphinate metabolism

- H2O + Selenomethionine ⇌ NH3 + 2-Oxobutyrate + Methaneselenol in the cytosol. Selenomethionine methanethiol-lyase (deaminating) (EC 4.4.1.11), no gene assigned.
- 3 NADPH + 3 H+ + Selenite → 3 H2O + 3 NADP + Selenide in the cytosol. Hydrogen selenide:NADP+ oxidoreductase (EC 1.8.1.-), no gene assigned.
Subsystem: Selenocompound metabolism

- H2O + 3-Ketolactose → beta-D-Glucose + 3-Keto-beta-D-galactose in the cytosol. 3-Ketolactose galactohydrolase (EC 3.2.1.23), no gene assigned.
Subsystem: lactose degradation II

- H2O + Chloroacetic acid ⇌ H+ + Cl- + Glycolate in the cytosol. Chloroacetic acid halidohydrolase (EC 3.8.1.2, 3.8.1.3), no gene assigned.
Subsystem: Chlorocyclohexane and chlorobenzene degradation

- NADPH + H+ + Acetoacetyl-CoA → NADP + 3-Hydroxybutanoyl-CoA in the cytosol. (S)-3-Hydroxybutanoyl-CoA:NADP+ oxidoreductase (EC 1.1.1.157), no gene assigned.
Subsystem: acetyl-CoA fermentation to butanoate II

- NADH + FMN + H+ → NAD + FMNH2 in the cytosol. FMNH2:NAD+ oxidoreductase (EC 1.5.1.29), no gene assigned.
- NADPH + FMN + H+ → NADP + FMNH2 in the cytosol. FMNH2:NADP+ oxidoreductase (EC 1.5.1.29), no gene assigned.
Subsystem: Butirosin and neomycin biosynthesis

- H2O + NAD + Perillaldehyde → NADH + 2 H+ + Perillic acid in the cytosol. Aldehyde:NAD+ oxidoreductase (EC 1.2.1.3), no gene assigned.
Subsystem: Limonene and pinene degradation

- ribose-5-phosphate + Aminofructose 6-phosphate → Sedoheptulose7-phosphate + Iminoerythrose 4-phosphate in the cytosol. sedoheptulose-7-phosphate:D-glyceraldehyde-3-phosphate (EC 2.2.1.1), no gene assigned.
Subsystem: Biosynthesis of ansamycins

- NADH + H+ + 1-Naphthaldehyde → NAD + 1-Naphthalenemethanol in the cytosol. alcohol:NAD+ oxidoreductase (EC 1.1.1.1), no gene assigned.
- NADH + H+ + 2-Naphthaldehyde → NAD + (2-Naphthyl)methanol in the cytosol. alcohol:NAD+ oxidoreductase (EC 1.1.1.1), no gene assigned.
Subsystem: Naphthalene degradation

- NADP + 1,2-Dihydronaphthalene-1,2-diol → NADPH + H+ + 1,2-Naphthalenediol in the cytosol. 1,2-Dihydronaphthalene-1,2-diol dehydrogenase (EC 1.3.1.20), no gene assigned.
Subsystem: Metabolism of xenobiotics by cytochrome P450

- ATP + CoA + H+ + Myristic acid → PPi + AMP + Myristoyl-CoA in the cytosol. fatty-acid--CoA ligase (tetradecanoate) (EC 6.2.1.3), no gene assigned.
Subsystem: long-chain fatty acid activation

- NAD + H2 → NADH + H+ in the cytosol. Hydrogen:NAD+ oxidoreductase (EC 1.12.1.2), no gene assigned.
Subsystem: hydrogen oxidation II (aerobic, NAD)

- S-Ribosylhomocysteine → Homocysteine + 4-5-dihydroxy-2-3-pentanedione in the cytosol. S-(5-deoxy-D-ribos-5-yl)-L-homocysteine homocysteine-lyase (EC 4.4.1.21), no gene assigned.
Subsystem: S-adenosyl-L-methionine cycle I

- Acyl-CoA + 1-Alkyl-sn-glycero-3-phosphate → CoA + 2-Acyl-1-alkyl-sn-glycero-3-phosphate in the cytosol. Acetyl-CoA:1-alkyl-sn-glycero-3-phosphate 2-O-acetyltransferase (EC 2.3.1.51), no gene assigned.
Subsystem: Ether lipid metabolism

- H2O + GM2 → N-Acetyl-D-chondrosamine + GM3 in the cytosol. N-Acetyl-D-galactosaminyl-(N-acetylneuraminyl)-D-galactosyl-D- (EC 3.2.1.52), no gene assigned.
Subsystem: Glycosphingolipid biosynthesis - ganglio series

- kdo2-lipid iva + Dodecanoyl-ACP → Lauroyl-KDO2-lipid IV(A) + ACP in the cytosol. Endotoxin Synthesis (lauroyl transferase) (EC 2.3.1.-), no gene assigned.
Subsystem: Lipopolysaccharide biosynthesis

- H2O + Penam → H+ + Penicilloic acid in the cytosol. Penicillin hydrolase (EC 3.5.2.6), no gene assigned.
Subsystem: Penicillin and cephalosporin biosynthesis

- NADP + H2 → NADPH + H+ in the cytosol. hydrogen:NADP+ oxidoreductase (EC 1.12.1.2), no gene assigned.
Subsystem: hydrogen oxidation III (anaerobic, NADP)

- 2 ATP + NH3 + H2CO3 → 2 ADP + Phosphate + H+ + Carbamoylphosphate in the cytosol. rxn07456 (EC 6.3.5.5), no gene assigned.
Subsystem: UREA CYCLE

- H2O + Ala-Ala ⇌ 2 D-Alanine in the cytosol. D-Ala-D-Ala dipeptidase (EC 3.4.13.22, 3.4.17.14), no gene assigned.
Subsystem: vancomycin resistance I

- NADPH + H+ + 3-Oxostearoyl-CoA → NADP + 3-Hydroxystearoyl-CoA in the cytosol. rxn07573 (EC 1.1.1.-), no gene assigned.
Subsystem: Biosynthesis of unsaturated fatty acids

- NADH + H+ + (2E)-Hexadecenoyl-[acp] → NAD + Palmitoyl-ACP in the cytosol. enoyl-[acyl-carrier-protein] reductase (NADH) (n-C16:0) (EC 1.3.1.9), no gene assigned.
Subsystem: superpathway of fatty acid biosynthesis II (plant)

- NADPH + H+ + 2-Aceto-2-hydroxybutanoate → NADP + 2,3-Dihydroxy-3-methylvalerate in the cytosol. ketol-acid reductoisomerase (2-Acetolactate) (EC 1.1.1.86), no gene assigned.
Subsystem: superpathway of branched chain amino acid biosynthesis

- Glycerol-3-phosphate + strcoa → CoA + 1-octadecanoyl-sn-glycerol 3-phosphate in the cytosol. stearoyl-glycerol-3-phosphate O-acyltransferase (EC 2.3.1.15), no gene assigned.
Subsystem: superpathway of phospholipid biosynthesis I (bacteria)

- H2O + O2 + S-Sulfanylglutathione → GSH + Sulfite in the cytosol. S-sulfanylglutathione:oxygen oxidoreductase (EC 1.13.11.18), no gene assigned.
Subsystem: sulfide oxidation III (persulfide dioxygenase)

- NADP + L-Sorbosonate ⇌ NADPH + H+ + 2,5-diketo-D-gluconate in the cytosol. 2-dehydro-L-idonate:NADP+ 5-oxidoreductase (EC 1.1.1.274), no gene assigned.
Subsystem: ketogluconate metabolism

- ADP [cytosol] + Phosphate [cytosol] + 4 H+ [extracellularC] → H2O [cytosol] + ATP [cytosol] + 3 H+ [cytosol]. ATP synthase (four protons for one ATP) (periplasm) (EC 3.6.3.14, 7.1.2.2), no gene assigned.
Subsystem: ATP biosynthesis

- ADP + Phosphate + Isovaleryl-CoA → ATP + CoA + Isovaleric acid in the cytosol. 4-Methyl-2-oxopentanoate:NAD+ oxidoreductase (EC 1.2.1.25), no gene assigned.
Subsystem: L-leucine degradation I